Pathway: Pentose and glucuronate interconversions - Chionomys nivalis (European snow vole)
KEGG pathway cnl00040
Organism: Chionomys nivalis (European snow vole) (Eukaryotes > Animals > Mammals > Rodents)
The steps and any description are KEGG's general ones. This genome's genes are matched to them by orthology.
Only part of this genome's gene assignments is listed here.
Class: Metabolism > Carbohydrate metabolism

[Glucuronate pathway (uronate pathway) (module M00014, complete in this genome)]
1. UDP-glucose <=> UDP-glucuronate. UDP-glucose + H2O + 2 NAD+ <=> UDP-glucuronate + 2 NADH + 2 H+ (R00286, EC 1.1.1.22). Catalysed by UDPglucose 6-dehydrogenase: Ugdh (130876427), 130880133.
2. UDP-glucuronate <=> beta-D-Glucuronoside. Reaction R01383.
3. beta-D-Glucuronoside => D-Glucuronate. H2O + beta-D-Glucuronoside <=> D-Glucuronate + Alcohol (R01478, EC 3.2.1.31). Catalysed by beta-glucuronidase: Gusb (130872011); klotho: Kl (130871817).
4. D-Glucuronate <=> L-Gulonate. L-Gulonate + NADP+ <=> D-Glucuronate + NADPH + H+ (R01481, EC 1.1.1.2). Catalysed by alcohol dehydrogenase (NADP+): Akr1a1 (130884143).
5. L-Gulonate <=> 3-Dehydro-L-gulonate. L-Gulonate + NAD+ <=> 3-Dehydro-L-gulonate + NADH + H+ (R02640, EC 1.1.1.45). Catalysed by L-gulonate 3-dehydrogenase: Cryl1 (130884955).
6. 3-Dehydro-L-gulonate <=> L-Xylulose. Reaction R01905.
7. L-Xylulose <=> Xylitol. Reaction R01904.
8. Xylitol <=> D-Xylulose. Xylitol + NAD+ <=> D-Xylulose + NADH + H+ (R01896, EC 1.1.1.14). Catalysed by L-iditol 2-dehydrogenase: Sord (130882045).
9. D-Xylulose <=> D-Xylulose 5-phosphate. ATP + D-Xylulose <=> ADP + D-Xylulose 5-phosphate (R01639, EC 2.7.1.17). Catalysed by xylulokinase: Xylb (130872860).

[Further reactions]
  D-Glucose 1-phosphate => UDP-glucose. UTP + D-Glucose 1-phosphate <=> Diphosphate + UDP-glucose (R00289, EC 2.7.7.9). Catalysed by UTP--glucose-1-phosphate uridylyltransferase: Ugp2 (130875449).
  Xylitol <=> D-Xylose. Xylitol + NADP+ <=> D-Xylose + NADPH + H+ (R01431, EC 1.1.1.21). Catalysed by aldehyde reductase: 130874543.
  D-Xylose => D-Xylonolactone. D-Xylose + NADP+ <=> D-Xylonolactone + NADPH + H+ (R01430, EC 1.1.1.179). Catalysed by dihydrodiol dehydrogenase / D-xylose 1-dehydrogenase (NADP): Dhdh (130868979).
  D-Ribulose <=> D-Ribulose 5-phosphate. ATP + D-Ribulose <=> ADP + D-Ribulose 5-phosphate (R01526, EC 2.7.1.47). Catalysed by D-ribulokinase: Fggy (130884294).
  L-Arabitol <=> L-Arabinose. L-Arabitol + NAD+ <=> L-Arabinose + NADH + H+ (R01758, EC 1.1.1.21). Catalysed by aldehyde reductase: 130874543.
  L-Arabitol <=> L-Arabinose. L-Arabitol + NADP+ <=> L-Arabinose + NADPH + H+ (R01759, EC 1.1.1.21). Catalysed by aldehyde reductase: 130874543.

[Modules complete in this genome]
  Ascorbate biosynthesis, animals, glucose-1P => ascorbate (M00129)
  Glucuronate pathway (uronate pathway) (M00014)
